Taurine and hypotaurine metabolism - Pandoraea oxalativorans
KEGG pathway pox00430
Organism: Pandoraea oxalativorans (Prokaryotes > Bacteria > Betaproteobacteria > Pandoraea)
Genes are placed on KEGG's reference pathway by orthology. The organism may not use every step.
Class: Metabolism > Metabolism of other amino acids

## Reactions
- Acetyl-CoA <=> Acetyl phosphate. Acetyl-CoA + Orthophosphate <=> CoA + Acetyl phosphate (R00230, EC 2.3.1.8). Catalysed by phosphate acetyltransferase: MB84_08460.
- Sulfoacetaldehyde => Acetyl phosphate + Sulfite. Sulfoacetaldehyde + Orthophosphate <=> Acetyl phosphate + Sulfite (R05651, EC 2.3.3.15). Catalysed by sulfoacetaldehyde acetyltransferase: MB84_08465.
- Taurine => Sulfoacetaldehyde. Taurine + H2O + 2 Ferricytochrome c <=> Sulfoacetaldehyde + Ammonia + 2 Ferrocytochrome c + 2 H+ (R01685, EC 1.4.2.-). Catalysed by taurine dehydrogenase small subunit: MB84_08470; taurine dehydrogenase large subunit: MB84_08475.
- Taurine => 5-L-Glutamyl-taurine. (5-L-Glutamyl)-peptide + Taurine <=> Peptide + 5-L-Glutamyl-taurine (R01687, EC 2.3.2.2). Catalysed by gamma-glutamyltranspeptidase / glutathione hydrolase: MB84_09745, MB84_09670.
- L-Alanine <=> Pyruvate. L-Alanine + NAD+ + H2O <=> Pyruvate + Ammonia + NADH + H+ (R00396, EC 1.4.1.1). Catalysed by alanine dehydrogenase: MB84_12835.
